Menaquinone biosynthesis in Shewanella atlantica

Class: Quinol/quinone metabolism. Proteins placed by automatic annotation (unreviewed entries).

Sub-pathway: menaquinol from 1,4-dihydroxy-2-naphthoate
Step 1 of 2: 1,4-dihydroxy-2-naphthoate polyprenyltransferase (EC 2.5.1.74). Genes: menA (EKG39_01720, A0A3S0IHW5)
  an all-trans-polyprenyl diphosphate + 1,4-dihydroxy-2-naphthoate + H(+) = a 2-demethylmenaquinol + CO2 + diphosphate [RHEA:26478]
Step 2 of 2: demethylmenaquinone methyltransferase (EC 2.1.1.163); 2-methoxy-6-polyprenyl-1,4-benzoquinol methylase (EC 2.1.1.201). Genes: ubiE (EKG39_13665, A0A431W897)
  a 2-demethylmenaquinol + S-adenosyl-L-methionine = a menaquinol + S-adenosyl-L-homocysteine + H(+) [RHEA:42640]
  a 2-methoxy-6-(all-trans-polyprenyl)benzene-1,4-diol + S-adenosyl-L-methionine = a 5-methoxy-2-methyl-3-(all-trans-polyprenyl)benzene-1,4-diol + S-adenosyl-L-homocysteine + H(+) [RHEA:28286]

Not placed at a step:
Member: isochorismate synthase (EC 5.4.4.2). Genes: menF (EKG39_19435, A0A3S0IND2)
  chorismate = isochorismate [RHEA:18985]
Member: 2-succinyl-5-enolpyruvyl-6-hydroxy-3-cyclohexene-1-carboxylic-acid synthase (EC 2.2.1.9). Genes: menD (EKG39_18075, A0A3S0I6Y1)
  isochorismate + 2-oxoglutarate + H(+) = 5-enolpyruvoyl-6-hydroxy-2-succinyl-cyclohex-3-ene-1-carboxylate + CO2 [RHEA:25593]
Member: 2-succinyl-6-hydroxy-2,4-cyclohexadiene-1-carboxylate synthase (EC 4.2.99.20). Genes: menH (EKG39_18080, A0A431W024)
  5-enolpyruvoyl-6-hydroxy-2-succinyl-cyclohex-3-ene-1-carboxylate = (1R,6R)-6-hydroxy-2-succinyl-cyclohexa-2,4-diene-1-carboxylate + pyruvate [RHEA:25597]
Member: 1,4-dihydroxy-2-naphthoyl-CoA synthase (EC 4.1.3.36). Genes: menB (EKG39_20170, A0A3S0JRH2)
  2-succinylbenzoyl-CoA + H(+) = 1,4-dihydroxy-2-naphthoyl-CoA + H2O [RHEA:26562]
